# RNA processing > organelle machinery > pre-mRNA splicing > mitochondrial RNA splicing > group-II intron splicing > type-I splicing factor (nMAT1/2)

Organism: Cucumis sativus L.
Source: MapMan bin assignment (PLAZA 5.0)

Genes assigned to this bin (2):
- CsaV3_1G032460
- CsaV3_3G049580

Identifier: 16.11.4.2.1.2
Parent bin: RNA processing > organelle machinery > pre-mRNA splicing > mitochondrial RNA splicing > group-II intron splicing
